Nucleotide Salvage Pathway in Terrimicrobium sacchariphilum NM 5
Subsystem of EMBL GEMs Terrimicrobium sacchariphilum NM 5, a genome-scale metabolic model of Terrimicrobium sacchariphilum NM 5. It holds 73 reactions and 39 genes.
The model file names no subsystems; reactions are grouped by the subsystem or pathway that their identifiers have in BiGG, VMH, KEGG or MetaCyc, so a group may be only a fragment of its pathway.

reaction | equation | compartment | EC | gene rule | PMID
Adenosine deaminase | Adenosine + H+ + H2O => Inosine + Ammonium | cytosol | 3.5.4.4 | WP_084400426.1 | -
Inosine hydrolase | H2O + Inosine => Hypoxanthine + D-Ribose | cytosol | 3.2.2.8 | WP_075079920.1 | -
Hypoxanthine phosphoribosyltransferase (Hypoxanthine) | Hypoxanthine + 5-Phospho-alpha-D-ribose 1-diphosphate => IMP + Diphosphate | cytosol | 2.4.2.8 | WP_075079592.1 | -
Purine-nucleoside phosphorylase (Deoxyinosine) | Deoxyinosine + Phosphate <=> 2-Deoxy-D-ribose 1-phosphate + Hypoxanthine | cytosol | 2.4.2.4 | - | -
Adenylate kinase | AMP + ATP <=> 2 ADP | cytosol | 2.7.4.3 | WP_075079569.1 or WP_075080446.1 | -
Adentylate kinase (GTP) | AMP + GTP <=> ADP + GDP | cytosol | 2.7.4.4 | WP_075079569.1 or WP_075080446.1 or WP_084400560.1 | -
Adenosine kinase | Adenosine + ATP => ADP + AMP + H+ | cytosol | 2.7.1.74 | WP_075078996.1 or WP_075080446.1 | -
ADPribose diphosphatase | ADPribose + H2O => AMP + 2 H+ + Alpha-D-Ribose 5-phosphate | cytosol | 3.6.1.13 | WP_075079765.1 or WP_075079911.1 or WP_084400687.1 | -
Ap4A synthetase | 2 ATP + H+ => P1,P4-Bis(5'-adenosyl) tetraphosphate + Diphosphate | cytosol | 2.7.7 | WP_075078859.1 | -
Ap4A hydrolase | P1,P4-Bis(5'-adenosyl) tetraphosphate + H2O => 2 ADP + 2 H+ | cytosol | 3.6.1.41 | - | -
ATP amine hydrolysis (spontaneous) | ATP + H+ + H2O => ITP + Ammonium | cytosol | 3.5.4.18 | none (spontaneous) | -
Adentylate kinase (ITP) | AMP + ITP <=> ADP + IDP | cytosol | - | WP_075079569.1 or WP_075080446.1 | -
Nucleoside triphosphate pyrophosphorylase (itp) | H2O + ITP => H+ + IMP + Diphosphate | cytosol | 3.6.1.8 | WP_075079979.1 | -
Cytosine deaminase | Cytosine + H+ + H2O => Ammonium + Uracil | cytosol | 3.5.4.1 | WP_075077802.1 or WP_075080083.1 | -
Uracil phosphoribosyltransferase | 5-Phospho-alpha-D-ribose 1-diphosphate + Uracil => Diphosphate + UMP | cytosol | 2.4.2.9 | WP_075079777.1 | -
5'-nucleotidase (UMP) | H2O + UMP => Phosphate + Uridine | cytosol | 3.1.3.5 | WP_084400113.1 | -
UMP kinase | ATP + UMP <=> ADP + UDP | cytosol | 2.7.4.4 | WP_075079569.1 or WP_075080860.1 | -
Cytidylate kinase (CMP) | ATP + CMP <=> ADP + CDP | cytosol | 2.7.4.25 | WP_075079569.1 or WP_075080860.1 | -
Nucleoside-diphosphate kinase (ATP:CDP) | ATP + CDP <=> ADP + CTP | cytosol | 2.7.4.6 | WP_075080838.1 or WP_075081195.1 | -
Nucleoside triphosphate pyrophosphorylase (ctp) | CTP + H2O => CMP + H+ + Diphosphate | cytosol | 3.6.1.8 | WP_075079979.1 | -
Ribonucleoside triphosphate reductase  CTP | CTP + Reduced thioredoxin => DCTP + H2O + Oxidized thioredoxin | cytosol | 1.17.4.2 | WP_084400132.1 | -
DCTP deaminase | DCTP + H+ + H2O => DUTP + Ammonium | cytosol | 3.5.4.13 | WP_075079872.1 | -
DUTP diphosphatase | DUTP + H2O => DUMP + H+ + Diphosphate | cytosol | 3.6.1.23 | WP_075079979.1 | -
5'-nucleotidase (dUMP) | DUMP + H2O => Deoxyuridine + Phosphate | cytosol | 3.1.3.89 | WP_084400113.1 | -
Deoxyuridine kinase (ATP:Deoxyuridine) | ATP + Deoxyuridine => ADP + DUMP + H+ | cytosol | 2.7.1.21 | - | -
Thymidylate synthase | DUMP + 5,10-Methylenetetrahydrofolate => 7,8-Dihydrofolate + DTMP | cytosol | 2.1.1.45 | WP_075079216.1 or WP_075079663.1 | -
DTMP kinase | ATP + DTMP <=> ADP + DTDP | cytosol | 2.7.4.9 | WP_075079793.1 | -
Nucleoside-diphosphate kinase (ATP:dTDP) | ATP + DTDP <=> ADP + DTTP | cytosol | 2.7.4.6 | WP_075080838.1 or WP_075081195.1 | -
Nucleoside triphosphate pyrophosphorylase (dttp) | DTTP + H2O => DTMP + H+ + Diphosphate | cytosol | 3.6.1.19 | WP_075079979.1 | -
5'-nucleotidase (dTMP) | DTMP + H2O => Phosphate + Thymidine | cytosol | 3.1.3.89 | WP_084400113.1 | -
Thymidine kinase (ATP:thymidine) | ATP + Thymidine => ADP + DTMP + H+ | cytosol | 2.7.1.21 | - | -
Uridylate kinase (dUMP) | ATP + DUMP <=> ADP + DUDP | cytosol | 2.7.4.9 | WP_075079569.1 | -
Nucleoside-diphosphate kinase (ATP:dUDP) | ATP + DUDP <=> ADP + DUTP | cytosol | 2.7.4.6 | WP_075080838.1 or WP_075081195.1 | -
Nucleoside-diphosphate kinase (ATP:dCDP) | ATP + DCDP <=> ADP + DCTP | cytosol | 2.7.4.6 | WP_075080838.1 or WP_075081195.1 | -
Nucleoside triphosphate pyrophosphorylase (dctp) | DCTP + H2O => DCMP + H+ + Diphosphate | cytosol | 3.6.1.65 | WP_075079979.1 | -
Cytidylate kinase (dCMP) | ATP + DCMP <=> ADP + DCDP | cytosol | 2.7.4.25 | WP_075079569.1 or WP_075080860.1 | -
Pyruvate kinase(4) | CDP + H+ + Phosphoenolpyruvate => CTP + Pyruvate | cytosol | 2.7.1.40 | WP_075078878.1 | -
Ribonucleoside-diphosphate reductase (CDP) | CDP + Reduced thioredoxin => DCDP + H2O + Oxidized thioredoxin | cytosol | 1.17.4.1 | WP_075077947.1 and WP_075077948.1 | -
Diguanylate cyclase | 2 GTP => 2 Diphosphate + Cyclic diguanosine monophosphate | cytosol | - | WP_075077395.1 or WP_075077967.1 or WP_075078209.1 or WP_075080046.1 or WP_084400296.1 | -
GTP amine hydrolysis (spontaneous) | GTP + H+ + H2O => Ammonium + XTP | cytosol | - | none (spontaneous) | -
Nucleoside triphosphate pyrophosphorylase (xtp) | H2O + XTP => H+ + Diphosphate + Xanthosine 5'-phosphate | cytosol | 3.6.1.66 | WP_075079130.1 | -
Guanine deaminase | Guanine + H+ + H2O => Ammonium + Xanthine | cytosol | 3.5.4.3 | WP_075078625.1 | -
Purine-nucleoside phosphorylase (Xanthosine) | Phosphate + Xanthosine <=> Alpha-D-Ribose 1-phosphate + Xanthine | cytosol | 2.4.2.1 | - | -
Purine-nucleoside phosphorylase (Adenosine) | Adenosine + Phosphate <=> Adenine + Alpha-D-Ribose 1-phosphate | cytosol | 2.4.2.1 | WP_075079641.1 | -
Adenine phosphoribosyltransferase | Adenine + 5-Phospho-alpha-D-ribose 1-diphosphate => AMP + Diphosphate | cytosol | 2.4.2.8 | WP_075077958.1 | -
Guanine phosphoribosyltransferase | Guanine + 5-Phospho-alpha-D-ribose 1-diphosphate => GMP + Diphosphate | cytosol | 2.4.2.8 | WP_075077958.1 or WP_075079592.1 | -
Guanylate kinase (GMP:ATP) | ATP + GMP <=> ADP + GDP | cytosol | 2.7.4.8 | WP_084400300.1 or WP_084400560.1 | -
Linear diguanylate phosphodiesterase | H2O + 5-Phosphoguanylyl(3->5)guanosine => 2 GMP + H+ | cytosol | - | - | -
Nucleoside-diphosphate kinase (ATP:GDP) | ATP + GDP <=> ADP + GTP | cytosol | 2.7.4.6 | WP_075080838.1 or WP_075081195.1 | -
Nucleoside-diphosphate kinase (ATP:UDP) | ATP + UDP <=> ADP + UTP | cytosol | 2.7.4.6 | WP_075080838.1 or WP_075081195.1 | -
Nucleoside triphosphate pyrophosphorylase (utp) | H2O + UTP => H+ + Diphosphate + UMP | cytosol | 3.6.1.8 | WP_075079979.1 | -
Ribonucleoside triphosphate reductase  UTP | Reduced thioredoxin + UTP => DUTP + H2O + Oxidized thioredoxin | cytosol | 1.17.4.2 | WP_084400132.1 | -
Nicotinate-nucleotide adenylyltransferase | ATP + H+ + Nicotinate D-ribonucleotide <=> Deamino-NAD+ + Diphosphate | cytosol | 2.7.7.18 | WP_075080502.1 | -
Nucleoside triphosphate pyrophosphorylase (gtp) | GTP + H2O => GMP + H+ + Diphosphate | cytosol | 3.6.1.8 | WP_075079979.1 or WP_084400581.1 | -
Nucleoside triphosphate pyrophosphorylase (atp) | ATP + H2O => AMP + H+ + Diphosphate | cytosol | 3.6.1.8 | WP_075079979.1 | -
Pyruvate kinase(2) | H+ + Phosphoenolpyruvate + UDP => Pyruvate + UTP | cytosol | 2.7.1.40 | WP_075078878.1 | -
Pyruvate kinase(3) | GDP + H+ + Phosphoenolpyruvate => GTP + Pyruvate | cytosol | 2.7.1.40 | WP_075078878.1 | -
Ribonucleoside-diphosphate reductase (ADP) | ADP + Reduced thioredoxin => DADP + H2O + Oxidized thioredoxin | cytosol | 1.17.4.1 | WP_075077947.1 and WP_075077948.1 | -
Deoxyadenylate kinase | ATP + DAMP <=> ADP + DADP | cytosol | 2.7.4.3 | WP_075079569.1 or WP_075080446.1 | -
Nucleoside-diphosphate kinase (ATP:dADP) | ATP + DADP <=> ADP + DATP | cytosol | 2.7.4.6 | WP_075080838.1 or WP_075081195.1 | -
DATP amine hydrolysis (spontaneous) | DATP + H+ + H2O => DITP + Ammonium | cytosol | - | none (spontaneous) | -
Nucleoside triphosphate pyrophosphorylase (ditp) | DITP + H2O => DIMP + H+ + Diphosphate | cytosol | 3.6.1.66 | WP_075079130.1 or WP_075079979.1 | -
5'-nucleotidase (dIMP) | DIMP + H2O => Deoxyinosine + Phosphate | cytosol | - | - | -
Nucleoside triphosphate pyrophosphorylase (datp) | DATP + H2O => DAMP + H+ + Diphosphate | cytosol | 3.6.1.19 | WP_075079979.1 | -
Ribonucleoside-diphosphate reductase (GDP) | GDP + Reduced thioredoxin => DGDP + H2O + Oxidized thioredoxin | cytosol | 1.17.4.1 | WP_075077947.1 and WP_075077948.1 | -
Deoxyguanylate kinase (dGMP:ATP) | ATP + DGMP <=> ADP + DGDP | cytosol | 2.7.4.8 | WP_084400300.1 or WP_084400560.1 | -
Nucleoside-diphosphate kinase (ATP:dGDP) | ATP + DGDP <=> ADP + DGTP | cytosol | 2.7.4.6 | WP_075080838.1 or WP_075081195.1 | -
Nucleoside triphosphate pyrophosphorylase (dgtp) | DGTP + H2O => DGMP + H+ + Diphosphate | cytosol | 3.6.1.19 | WP_075079979.1 or WP_084400581.1 | -
Ribonucleoside-diphosphate reductase (UDP) | Reduced thioredoxin + UDP => DUDP + H2O + Oxidized thioredoxin | cytosol | 1.17.4.1 | WP_075077947.1 and WP_075077948.1 | -
Ribonucleoside triphosphate reductase  ATP | ATP + Reduced thioredoxin => DATP + H2O + Oxidized thioredoxin | cytosol | 1.17.4.2 | WP_084400132.1 | -
Ribonucleoside triphosphate reductase  GTP | GTP + Reduced thioredoxin => DGTP + H2O + Oxidized thioredoxin | cytosol | 1.17.4.2 | WP_084400132.1 | -
Ribonucleoside-triphosphate reductase (GTP) (flavodoxin) | GTP + Flavodoxin (reduced) - obsolete => DGTP + H2O + Flavodoxin (oxidized) - obsolete | cytosol | - | - | -
Xanthosine hydrolase | H2O + Xanthosine => D-Ribose + Xanthine | cytosol | 3.2.2.1 | WP_075079920.1 | -

Genes: WP_084400426.1, WP_075079569.1, WP_075080446.1, WP_084400560.1, WP_075078996.1, WP_075079765.1, WP_075079911.1, WP_084400687.1, WP_075077958.1, WP_075078859.1, WP_075077802.1, WP_075080083.1, WP_075080860.1, WP_075079872.1, WP_084400300.1, WP_075077395.1, WP_075077967.1, WP_075078209.1, WP_075080046.1, WP_084400296.1, WP_075079793.1, WP_075079979.1, WP_075078625.1, WP_075079592.1, WP_075079920.1, WP_075080838.1, WP_075081195.1, WP_075080502.1, WP_084400113.1, WP_084400581.1, WP_075079130.1, WP_075079641.1, WP_075078878.1, WP_075077947.1, WP_075077948.1, WP_084400132.1, WP_075079216.1, WP_075079663.1, WP_075079777.1